Slu7
Organism: Mus musculus (translated from human by orthology)
Identifier: Q8BHJ9
Protein name: Pre-mRNA-splicing factor SLU7

Regulation collected from pathway and interaction resources:
- Atm (Serine-protein kinase ATM) acts on Slu7 [SPIKE; PMID 20164059]
- Myc (Myc proto-oncogene protein) inhibits Slu7 [SPIKE; PMID 17093053]
- Sp1 activates Slu7 [SPIKE; PMID 17804646]
- Elk1 (ETS domain-containing protein Elk-1) regulates transcription of Slu7 [DoRothEA-reviews, DoRothEA confidence A; PMID 19687146]
- Binding partners, no direction known: Ccdc85b [HPRD, SPIKE; PMID 16189514]; Ppil3 [HINT, HPRD, IntAct, SPIKE; PMID 33961781, 34133714, 16189514, 22365833, 25416956]; Prpf8 [HINT, Lit-BM-17; PMID 28502770, 30705154, 30728453, 35705093, 36867703, 22365833]